One subsystem of EMBL GEMs Alicyclobacillus acidiphilus NBRC 100859, a genome-scale metabolic model of Alicyclobacillus acidiphilus NBRC 100859: 8 reactions and 7 genes.
The model file names no subsystems; reactions are grouped by the subsystem or pathway that their identifiers have in BiGG, VMH, KEGG or MetaCyc, so a group may be only a fragment of its pathway.

1. Glycolaldehyde dehydrogenase, EC 1.2.1.21
   Glycolaldehyde + H2O + NAD+ -> Glycolate + 2 H+ + NADH  (cytosol)
   Genes: WP_067619535.1

2. 2-amino-4-hydroxy-6-hydroxymethyldihydropteridine diphosphokinase
   ATP + 2 Amino 4 hydroxy 6 hydroxymethyl 7 8 dihydropteridine -> AMP + H+ + 2 Amino 4 hydroxy 6 hydroxymethyl 7 8 dihydropteridine diphosphate  (cytosol)
   Genes: WP_067621273.1

3. Dihydropteroate synthase, EC 2.5.1.15
   4-Aminobenzoate + 2 Amino 4 hydroxy 6 hydroxymethyl 7 8 dihydropteridine diphosphate -> Dihydropteroate + Diphosphate  (cytosol)
   Genes: WP_067621272.1

4. Methylenetetrahydrofolate dehydrogenase (NADP), EC 1.5.1.5
   5,10-Methylenetetrahydrofolate + NADP+ <-> 5,10-Methenyltetrahydrofolate + NADPH  (cytosol)
   Genes: WP_067620063.1

5. Methenyltetrahydrofolate cyclohydrolase, EC 3.5.4.9
   H2O + 5,10-Methenyltetrahydrofolate <-> 10-Formyltetrahydrofolate + H+  (cytosol)
   Genes: WP_067617915.1 or WP_067620063.1

6. Formyltetrahydrofolate deformylase, EC 3.5.1.10
   10-Formyltetrahydrofolate + H2O -> Formate + H+ + 5,6,7,8-Tetrahydrofolate  (cytosol)
   Genes: WP_067621366.1

7. Formate-tetrahydrofolate ligase, EC 6.3.4.3
   ATP + Formate + 5,6,7,8-Tetrahydrofolate -> 10-Formyltetrahydrofolate + ADP + Phosphate  (cytosol)
   Genes: WP_067620063.1

8. 5 10 methylenetetrahydrofolatereductase  NADPH, EC 1.5.1.20
   2 H+ + 5,10-Methylenetetrahydrofolate + NADPH -> 5-Methyltetrahydrofolate + NADP+  (cytosol)
   Genes: WP_083511377.1

Genes: WP_067621272.1, WP_067621366.1, WP_067620063.1, WP_067619535.1, WP_067621273.1, WP_067617915.1, WP_083511377.1

Subsystem: Folate Metabolism